Cholesterol metabolism in Junco hyemalis

Class: Steroid metabolism. Proteins placed by automatic annotation (unreviewed entries).

Member: glucosylceramidase (EC 3.2.1.45); galactosylceramidase (EC 3.2.1.46). Genes: ENSJHYG00000010769.1 (A0A8C5J788)
  a beta-D-glucosyl-(1<->1')-N-acylsphing-4-enine + H2O = an N-acylsphing-4-enine + D-glucose [RHEA:13269]
  a beta-D-glucosyl-(1<->1')-N-acylsphing-4-enine + cholesterol = cholesteryl 3-beta-D-glucoside + an N-acylsphing-4-enine [RHEA:58264]
  a beta-D-galactosyl-(1<->1')-N-acylsphing-4-enine + H2O = D-galactose + an N-acylsphing-4-enine [RHEA:14297]
  a beta-D-galactosyl-(1<->1')-N-acylsphing-4-enine + cholesterol = cholesteryl 3-beta-D-galactoside + an N-acylsphing-4-enine [RHEA:70235]
  beta-D-glucosyl-N-(9Z-octadecenoyl)-sphing-4E-enine + cholesterol = N-(9Z-octadecenoyl)-sphing-4-enine + cholesteryl 3-beta-D-glucoside [RHEA:58324]
  1-(beta-D-galactosyl)-N-dodecanoylsphing-4-enine + cholesterol = cholesteryl 3-beta-D-galactoside + N-dodecanoylsphing-4-enine [RHEA:70255]
  cholesteryl 3-beta-D-glucoside + H2O = cholesterol + D-glucose [RHEA:11956]
  beta-D-glucosyl-N-octanoylsphing-4E-enine + cholesterol = N-octanoylsphing-4-enine + cholesteryl 3-beta-D-glucoside [RHEA:70303]
  beta-D-glucosyl-(1<->1')-N-(15Z-tetracosenoyl)-sphing-4-enine + cholesterol = N-(15Z-tetracosenoyl)-sphing-4-enine + cholesteryl 3-beta-D-glucoside [RHEA:70315]
  beta-D-glucosyl-N-dodecanoylsphing-4-enine + cholesterol = N-dodecanoylsphing-4-enine + cholesteryl 3-beta-D-glucoside [RHEA:70307]
  beta-D-xylosyl-(1<->1')-N-(9Z-octadecenoyl)-sphing-4-enine + cholesterol = cholesteryl 3-beta-D-xyloside + N-(9Z-octadecenoyl)-sphing-4-enine [RHEA:70251]
  a beta-D-xylosyl-(1<->1')-N-acylsphing-4-enine + cholesterol = cholesteryl 3-beta-D-xyloside + an N-acylsphing-4-enine [RHEA:70239]
  beta-D-glucosyl-(1<->1)-N-octadecanoylsphing-4-enine + cholesterol = cholesteryl 3-beta-D-glucoside + N-octadecanoylsphing-4-enine [RHEA:70311]
Member: adrenodoxin-NADP(+) reductase (EC 1.18.1.6). Genes: ENSJHYG00000004973.1 (A0A8C5IMR8)
  2 reduced [adrenodoxin] + NADP(+) + H(+) = 2 oxidized [adrenodoxin] + NADPH [RHEA:42312]
Member: glucosylceramidase (EC 3.2.1.45); galactosylceramidase (EC 3.2.1.46). Genes: ENSJHYG00000010835.1 (A0A8C5J4Y0)
  a beta-D-glucosyl-(1<->1')-N-acylsphing-4-enine + cholesterol = cholesteryl 3-beta-D-glucoside + an N-acylsphing-4-enine [RHEA:58264]
  a beta-D-glucosyl-(1<->1')-N-acylsphing-4-enine + H2O = an N-acylsphing-4-enine + D-glucose [RHEA:13269]
  a beta-D-galactosyl-(1<->1')-N-acylsphing-4-enine + H2O = D-galactose + an N-acylsphing-4-enine [RHEA:14297]
  cholesteryl 3-beta-D-glucoside + H2O = cholesterol + D-glucose [RHEA:11956]
  a beta-D-galactosyl-(1<->1')-N-acylsphing-4-enine + cholesterol = cholesteryl 3-beta-D-galactoside + an N-acylsphing-4-enine [RHEA:70235]
  beta-D-glucosyl-N-(9Z-octadecenoyl)-sphing-4E-enine + cholesterol = N-(9Z-octadecenoyl)-sphing-4-enine + cholesteryl 3-beta-D-glucoside [RHEA:58324]
  1-(beta-D-galactosyl)-N-dodecanoylsphing-4-enine + cholesterol = cholesteryl 3-beta-D-galactoside + N-dodecanoylsphing-4-enine [RHEA:70255]
  beta-D-glucosyl-N-dodecanoylsphing-4-enine + cholesterol = N-dodecanoylsphing-4-enine + cholesteryl 3-beta-D-glucoside [RHEA:70307]
  beta-D-glucosyl-(1<->1)-N-octadecanoylsphing-4-enine + cholesterol = cholesteryl 3-beta-D-glucoside + N-octadecanoylsphing-4-enine [RHEA:70311]
  beta-D-glucosyl-N-octanoylsphing-4E-enine + cholesterol = N-octanoylsphing-4-enine + cholesteryl 3-beta-D-glucoside [RHEA:70303]
  beta-D-glucosyl-(1<->1')-N-(15Z-tetracosenoyl)-sphing-4-enine + cholesterol = N-(15Z-tetracosenoyl)-sphing-4-enine + cholesteryl 3-beta-D-glucoside [RHEA:70315]
  beta-D-xylosyl-(1<->1')-N-(9Z-octadecenoyl)-sphing-4-enine + cholesterol = cholesteryl 3-beta-D-xyloside + N-(9Z-octadecenoyl)-sphing-4-enine [RHEA:70251]
  a beta-D-xylosyl-(1<->1')-N-acylsphing-4-enine + cholesterol = cholesteryl 3-beta-D-xyloside + an N-acylsphing-4-enine [RHEA:70239]
Member: galactosylceramidase (EC 3.2.1.46); glucosylceramidase (EC 3.2.1.45). Genes: ENSJHYG00000010835.1 (A0A8C5J4C2)
  beta-D-glucosyl-N-(9Z-octadecenoyl)-sphing-4E-enine + cholesterol = N-(9Z-octadecenoyl)-sphing-4-enine + cholesteryl 3-beta-D-glucoside [RHEA:58324]
  a beta-D-galactosyl-(1<->1')-N-acylsphing-4-enine + cholesterol = cholesteryl 3-beta-D-galactoside + an N-acylsphing-4-enine [RHEA:70235]
  1-(beta-D-galactosyl)-N-dodecanoylsphing-4-enine + cholesterol = cholesteryl 3-beta-D-galactoside + N-dodecanoylsphing-4-enine [RHEA:70255]
  cholesteryl 3-beta-D-glucoside + H2O = cholesterol + D-glucose [RHEA:11956]
  a beta-D-galactosyl-(1<->1')-N-acylsphing-4-enine + H2O = D-galactose + an N-acylsphing-4-enine [RHEA:14297]
  a beta-D-glucosyl-(1<->1')-N-acylsphing-4-enine + cholesterol = cholesteryl 3-beta-D-glucoside + an N-acylsphing-4-enine [RHEA:58264]
  a beta-D-glucosyl-(1<->1')-N-acylsphing-4-enine + H2O = an N-acylsphing-4-enine + D-glucose [RHEA:13269]
  beta-D-glucosyl-(1<->1)-N-octadecanoylsphing-4-enine + cholesterol = cholesteryl 3-beta-D-glucoside + N-octadecanoylsphing-4-enine [RHEA:70311]
  beta-D-xylosyl-(1<->1')-N-(9Z-octadecenoyl)-sphing-4-enine + cholesterol = cholesteryl 3-beta-D-xyloside + N-(9Z-octadecenoyl)-sphing-4-enine [RHEA:70251]
  a beta-D-xylosyl-(1<->1')-N-acylsphing-4-enine + cholesterol = cholesteryl 3-beta-D-xyloside + an N-acylsphing-4-enine [RHEA:70239]
  beta-D-glucosyl-N-dodecanoylsphing-4-enine + cholesterol = N-dodecanoylsphing-4-enine + cholesteryl 3-beta-D-glucoside [RHEA:70307]
  beta-D-glucosyl-N-octanoylsphing-4E-enine + cholesterol = N-octanoylsphing-4-enine + cholesteryl 3-beta-D-glucoside [RHEA:70303]
  beta-D-glucosyl-(1<->1')-N-(15Z-tetracosenoyl)-sphing-4-enine + cholesterol = N-(15Z-tetracosenoyl)-sphing-4-enine + cholesteryl 3-beta-D-glucoside [RHEA:70315]
Member: galactosylceramidase (EC 3.2.1.46); glucosylceramidase (EC 3.2.1.45). Genes: ENSJHYG00000010796.1 (A0A8C5J4T5)
  a beta-D-galactosyl-(1<->1')-N-acylsphing-4-enine + cholesterol = cholesteryl 3-beta-D-galactoside + an N-acylsphing-4-enine [RHEA:70235]
  a beta-D-galactosyl-(1<->1')-N-acylsphing-4-enine + H2O = D-galactose + an N-acylsphing-4-enine [RHEA:14297]
  1-(beta-D-galactosyl)-N-dodecanoylsphing-4-enine + cholesterol = cholesteryl 3-beta-D-galactoside + N-dodecanoylsphing-4-enine [RHEA:70255]
  beta-D-glucosyl-N-(9Z-octadecenoyl)-sphing-4E-enine + cholesterol = N-(9Z-octadecenoyl)-sphing-4-enine + cholesteryl 3-beta-D-glucoside [RHEA:58324]
  a beta-D-glucosyl-(1<->1')-N-acylsphing-4-enine + cholesterol = cholesteryl 3-beta-D-glucoside + an N-acylsphing-4-enine [RHEA:58264]
  a beta-D-glucosyl-(1<->1')-N-acylsphing-4-enine + H2O = an N-acylsphing-4-enine + D-glucose [RHEA:13269]
  cholesteryl 3-beta-D-glucoside + H2O = cholesterol + D-glucose [RHEA:11956]
  beta-D-xylosyl-(1<->1')-N-(9Z-octadecenoyl)-sphing-4-enine + cholesterol = cholesteryl 3-beta-D-xyloside + N-(9Z-octadecenoyl)-sphing-4-enine [RHEA:70251]
  beta-D-glucosyl-(1<->1)-N-octadecanoylsphing-4-enine + cholesterol = cholesteryl 3-beta-D-glucoside + N-octadecanoylsphing-4-enine [RHEA:70311]
  beta-D-glucosyl-N-dodecanoylsphing-4-enine + cholesterol = N-dodecanoylsphing-4-enine + cholesteryl 3-beta-D-glucoside [RHEA:70307]
  a beta-D-xylosyl-(1<->1')-N-acylsphing-4-enine + cholesterol = cholesteryl 3-beta-D-xyloside + an N-acylsphing-4-enine [RHEA:70239]
  beta-D-glucosyl-N-octanoylsphing-4E-enine + cholesterol = N-octanoylsphing-4-enine + cholesteryl 3-beta-D-glucoside [RHEA:70303]
  beta-D-glucosyl-(1<->1')-N-(15Z-tetracosenoyl)-sphing-4-enine + cholesterol = N-(15Z-tetracosenoyl)-sphing-4-enine + cholesteryl 3-beta-D-glucoside [RHEA:70315]
Other members. Genes: ENSJHYG00000002997.1 (A0A8C5NJP9)
